Roseitalea-porphyridii (paromita98/RECONSTRUCTION-OF-GENOME-SCALE-METABOLIC-MODEL): lotaustralin degradation
Organism: Roseitalea porphyridii
15 reactions and 1 gene.

- H2O + CELB -> 2 beta-D-Glucose in the cytosol. cellobiose glucohydrolase (EC 3.2.1.21), encoded by NZ_CP036532_1_1730746_1729478.
- H2O + CELB -> 2 D-Glucose in the cytosol. cellobiose glucohydrolase (EC 3.2.1.21), encoded by NZ_CP036532_1_1730746_1729478.
- H2O + alpha-Methyl-D-glucoside <-> D-Glucose + Methanol in the cytosol. beta-glucosidase (methyl-alpha-D-glucoside) (EC 3.2.1.21), encoded by NZ_CP036532_1_1730746_1729478.
- H2O + beta-Methylglucoside <-> D-Glucose + Methanol in the cytosol. beta-glucosidase (EC 3.2.1.21), encoded by NZ_CP036532_1_1730746_1729478.
- H2O + beta-D-Glucosyl-2-coumarinate -> D-Glucose + 2-Coumarinate in the cytosol. beta-D-Glucosyl-2-coumarinate glucohydrolase (EC 3.2.1.21), encoded by NZ_CP036532_1_1730746_1729478.
- H2O + D-Glucoside -> D-Glucose + ROH in the cytosol. D-Glucoside glucohydrolase (EC 3.2.1.21), encoded by NZ_CP036532_1_1730746_1729478.
- H2O + Cyanoglycoside -> D-Glucose + Cyanohydrin in the cytosol. Cyanoglycoside glucohydrolase (EC 3.2.1.21), encoded by NZ_CP036532_1_1730746_1729478.
- H2O + beta-Cellobiose -> 2 beta-D-Glucose in the cytosol. cellobiose glucohydrolase (EC 3.2.1.21), encoded by NZ_CP036532_1_1730746_1729478.
- H2O + alpha-Cellobiose -> 2 ALPHA-D-GLUCOSE in the cytosol. cellobiose glucohydrolase (EC 3.2.1.21), encoded by NZ_CP036532_1_1730746_1729478.
- H2O + Cyanoglycoside -> beta-D-Glucose + Cyanohydrin in the cytosol. Cyanoglycoside glucohydrolase (EC 3.2.1.21), encoded by NZ_CP036532_1_1730746_1729478.
- H2O + Cyanoglycoside -> Cyanohydrin + ALPHA-D-GLUCOSE in the cytosol. Cyanoglycoside glucohydrolase (EC 3.2.1.21), encoded by NZ_CP036532_1_1730746_1729478.
- H2O + beta-D-Glucosyl-2-coumarinate -> beta-D-Glucose + 2-Coumarinate in the cytosol. beta-D-Glucosyl-2-coumarinate glucohydrolase (EC 3.2.1.21), encoded by NZ_CP036532_1_1730746_1729478.
- H2O + beta-D-Glucosyl-2-coumarinate -> 2-Coumarinate + ALPHA-D-GLUCOSE in the cytosol. beta-D-Glucosyl-2-coumarinate glucohydrolase (EC 3.2.1.21), encoded by NZ_CP036532_1_1730746_1729478.
- H2O + Cellulose -> beta-D-Glucose in the cytosol. 1,4-beta-D-Glucan glucohydrolase (EC 3.2.1.21), encoded by NZ_CP036532_1_1730746_1729478.
- 499 H2O + Cellulose-e0 -> 500 D-Glucose in the extracellular space. Extracellular cellulose degradation (EC 3.2.1.21), encoded by NZ_CP036532_1_1730746_1729478.